A KEGG organism pathway
Organism: Streptococcus chenjunshii (Prokaryotes > Bacteria > Bacilli > Streptococcus)
Genes are placed on KEGG's reference pathway by orthology. The organism may not use every step.

Reaction sequence 1:
Step 1: D-Fructose 6-phosphate => D-Glucosamine 6-phosphate. L-Glutamine + D-Fructose 6-phosphate <=> L-Glutamate + D-Glucosamine 6-phosphate (R00768, EC 2.6.1.16). Catalysed by glutamine---fructose-6-phosphate transaminase (isomerizing): glmS (DDV21_005770).
Step 2: D-Glucosamine 6-phosphate <=> alpha-D-Glucosamine 1-phosphate. alpha-D-Glucosamine 1-phosphate <=> D-Glucosamine 6-phosphate (R02060, EC 5.4.2.10). Catalysed by phosphoglucosamine mutase: DDV21_004800.
Step 3: alpha-D-Glucosamine 1-phosphate => N-Acetyl-alpha-D-glucosamine 1-phosphate. Acetyl-CoA + alpha-D-Glucosamine 1-phosphate <=> CoA + N-Acetyl-alpha-D-glucosamine 1-phosphate (R05332, EC 2.3.1.157). Catalysed by bifunctional UDP-N-acetylglucosamine pyrophosphorylase / glucosamine-1-phosphate N-acetyltransferase: glmU (DDV21_002480).
Step 4: N-Acetyl-alpha-D-glucosamine 1-phosphate => UDP-N-acetyl-alpha-D-glucosamine. UTP + N-Acetyl-alpha-D-glucosamine 1-phosphate <=> Diphosphate + UDP-N-acetyl-alpha-D-glucosamine (R00416, EC 2.7.7.23). Catalysed by bifunctional UDP-N-acetylglucosamine pyrophosphorylase / glucosamine-1-phosphate N-acetyltransferase: glmU.
Step 5: UDP-N-acetyl-alpha-D-glucosamine => UDP-N-acetyl-3-(1-carboxyvinyl)-D-glucosamine. Phosphoenolpyruvate + UDP-N-acetyl-alpha-D-glucosamine <=> UDP-N-acetyl-3-(1-carboxyvinyl)-D-glucosamine + Orthophosphate (R00660, EC 2.5.1.7). Catalysed by UDP-N-acetylglucosamine 1-carboxyvinyltransferase: DDV21_004255, murA (DDV21_004415).
Step 6: UDP-N-acetyl-3-(1-carboxyvinyl)-D-glucosamine => UDP-N-acetylmuramate. UDP-N-acetylmuramate + NAD+ <=> UDP-N-acetyl-3-(1-carboxyvinyl)-D-glucosamine + NADH + H+ (R03191, EC 1.3.1.98). Catalysed by UDP-N-acetylmuramate dehydrogenase: DDV21_006610. Alternatively: UDP-N-acetylmuramate + NADP+ <=> UDP-N-acetyl-3-(1-carboxyvinyl)-D-glucosamine + NADPH + H+ (R03192, EC 1.3.1.98). Catalysed by UDP-N-acetylmuramate dehydrogenase: DDV21_006610.

Reaction sequence 2:
Step 1: alpha-D-Glucose => alpha-D-Glucose 6-phosphate. ATP + alpha-D-Glucose <=> ADP + alpha-D-Glucose 6-phosphate (R01786, EC 2.7.1.2). Catalysed by glucokinase: DDV21_003470.
Step 2: alpha-D-Glucose 6-phosphate <=> D-Glucose 1-phosphate. D-Glucose 1-phosphate <=> alpha-D-Glucose 6-phosphate (R00959, EC 5.4.2.2). Catalysed by phosphoglucomutase: DDV21_006050.
Step 3: D-Glucose 1-phosphate <=> UDP-glucose. UTP + D-Glucose 1-phosphate <=> Diphosphate + UDP-glucose (R00289, EC 2.7.7.9). Catalysed by UTP--glucose-1-phosphate uridylyltransferase: galU (DDV21_001565).

Reaction sequence 3:
Step 1: UDP-glucose <=> UDP-alpha-D-galactose (R00291, EC 5.1.3.2). Catalysed by UDP-glucose 4-epimerase: galE (DDV21_007885).
Step 2: UDP-alpha-D-galactose <=> UDP-alpha-D-galactofuranose (R00505, EC 5.4.99.9). Catalysed by UDP-galactopyranose mutase: glf (DDV21_005270).

Further reactions:
  D-Fructose 6-phosphate <=> D-Mannose 6-phosphate. D-Mannose 6-phosphate <=> D-Fructose 6-phosphate (R00772, EC 5.3.1.8). Catalysed by mannose-6-phosphate isomerase: manA (DDV21_002435).
  D-Glucosamine 6-phosphate => D-Fructose 6-phosphate. D-Glucosamine 6-phosphate + H2O <=> D-Fructose 6-phosphate + Ammonia (R00765, EC 3.5.99.6). Catalysed by glucosamine-6-phosphate deaminase: nagB (DDV21_003940).
  UDP-N-acetyl-alpha-D-glucosamine <=> UDP-N-acetyl-D-mannosamine (R00420, EC 5.1.3.14). Catalysed by UDP-N-acetylglucosamine 2-epimerase (non-hydrolysing): DDV21_007830.
  N-Acetyl-D-glucosamine 6-phosphate => D-Glucosamine 6-phosphate. N-Acetyl-D-glucosamine 6-phosphate + H2O <=> D-Glucosamine 6-phosphate + Acetate (R02059, EC 3.5.1.25). Catalysed by N-acetylglucosamine-6-phosphate deacetylase: nagA (DDV21_003210).
  Chitobiose => N-Acetyl-D-glucosamine. Chitobiose + H2O <=> 2 N-Acetyl-D-glucosamine (R00022, EC 3.2.1.52). Catalysed by beta-N-acetylhexosaminidase: DDV21_001535.
  alpha-D-Glucose 6-phosphate <=> beta-D-Fructose 6-phosphate (R02740, EC 5.3.1.9). Catalysed by glucose-6-phosphate isomerase: DDV21_001495.
  alpha-D-Glucose 6-phosphate <=> D-Fructose 6-phosphate (R13199, EC 5.3.1.9). Catalysed by glucose-6-phosphate isomerase: DDV21_001495.
  D-Glucose 1-phosphate <=> ADP-glucose. ATP + D-Glucose 1-phosphate <=> Diphosphate + ADP-glucose (R00948, EC 2.7.7.27). Catalysed by glucose-1-phosphate adenylyltransferase: DDV21_004315, glgD (DDV21_004320).
  UDP-L-arabinose <=> UDP-L-arabinofuranose (R09009, EC 5.4.99.9). Catalysed by UDP-galactopyranose mutase: glf.
  D-Mannose => D-Mannose 6-phosphate. Protein N(pi)-phospho-L-histidine + D-Mannose <=> Protein histidine + D-Mannose 6-phosphate (R02630, EC 2.7.1.191). Catalysed by mannose PTS system EIIA component: DDV21_003205; mannose PTS system EIIAB component: DDV21_010480; mannose PTS system EIIC component: DDV21_000875, DDV21_003195, DDV21_010485; mannose PTS system EIID component: DDV21_003200, DDV21_010490.
  D-Fructose => D-Fructose 6-phosphate. ATP + D-Fructose <=> ADP + D-Fructose 6-phosphate (R00760, EC 2.7.1.4). Catalysed by fructokinase: DDV21_002415.

Compounds on the reference map, across all species:
UDP-glucose; D-Glucose; UDP-N-acetyl-alpha-D-glucosamine; UDP-alpha-D-galactose; D-Fructose 6-phosphate; D-Fructose; GDP-mannose; D-Glucose 1-phosphate; CMP-N-acetylneuraminate; N-Acetyl-D-glucosamine; D-Mannose; UDP-glucuronate; D-Xylose; UDP-D-xylose; D-Glucuronate; UDP-N-acetyl-D-galactosamine; D-Arabinose; L-Arabinose; alpha-D-Glucose; N-Acetylneuraminate; D-Mannose 6-phosphate; GDP-L-fucose; D-Glucosamine; D-Galacturonate; D-Glucosamine 6-phosphate; N-Acetyl-D-glucosamine 6-phosphate; GDP-glucose; alpha-D-Galactose 1-phosphate; Chitin; ADP-glucose; CDP-glucose; UDP-D-galacturonate; D-Mannose 1-phosphate; N-Acetyl-D-mannosamine; alpha-D-Glucose 6-phosphate; Pectin; Chitosan; UDP-L-arabinose; GDP-D-mannuronate; alpha-D-Galactose; Ferricytochrome b5; Ferrocytochrome b5; L-Fucose; UDP-N-acetylmuramate; N-Acetyl-D-galactosamine; UDP-N-acetyl-D-mannosamine; CDP-4-dehydro-6-deoxy-D-glucose; GDP-4-dehydro-6-deoxy-D-mannose; UDP-apiose; Chitobiose; CDP-abequose; UDP-L-rhamnose; GDP-L-galactose; 1,4-beta-D-Xylan; Arabinan; N-Acetylmuramate; GDP-6-deoxy-D-talose; L-Fucose 1-phosphate; GDP-6-deoxy-D-mannose; N-Glycoloyl-neuraminate; CDP-3,6-dideoxy-D-glucose; CDP-3,6-dideoxy-D-mannose; CMP-N-glycoloylneuraminate; UDP-alpha-D-galactofuranose; beta-L-Arabinose 1-phosphate; 1-Phospho-alpha-D-galacturonate; UDP-4-dehydro-6-deoxy-D-glucose; N-Acetyl-D-mannosamine 6-phosphate; CDP-4-dehydro-3,6-dideoxy-D-glucose; N-Acetyl-alpha-D-glucosamine 1-phosphate; UDP-N-acetyl-2-amino-2-deoxy-D-glucuronate; UDP-2-acetamido-4-dehydro-2,6-dideoxyglucose; UDP-2-acetamido-4-amino-2,4,6-trideoxy-alpha-D-glucose; UDP-N-acetyl-3-(1-carboxyvinyl)-D-glucosamine; D-Glucuronate 1-phosphate; D-Glucosaminide; alpha-D-Glucosamine 1-phosphate; UDP-N-acetyl-D-mannosaminouronate; N-Acetylneuraminate 9-phosphate; D-Galactosamine 6-phosphate; UDP-6-sulfoquinovose; UDP-N-acetyl-D-galactosaminuronic acid; GDP-L-gulose; UDP-L-Ara4N; UDP-L-Ara4FN; UDP-L-Ara4O; Undecaprenyl phosphate alpha-L-Ara4FN; Undecaprenyl phosphate alpha-L-Ara4N; alpha-D-Arabinopyranose 1-phosphate; N-Acetylmuramic acid 6-phosphate; GDP-D-arabinopyranose; CDP-4-dehydro-3,6-dideoxy-D-glucose epimer; CDP-ascarylose; UDP-4-keto-rhamnose; N-Acetyl-alpha-D-galactosamine 1-phosphate; UDP-L-arabinofuranose; UDP-2,3-diacetamido-2,3-dideoxy-alpha-D-glucuronate; UDP-2,3-diacetamido-2,3-dideoxy-alpha-D-mannuronate; 1,6-Anhydro-N-acetyl-beta-muramate; UDP-2-acetamido-2,6-dideoxy-beta-L-arabino-hexos-4-ulose; UDP-4-amino-4,6-dideoxy-N-acetyl-beta-L-altrosamine; UDP-2,4-bis(acetamido)-2,4,6-trideoxy-beta-L-altropyranose; 2,4-Bis(acetamido)-2,4,6-trideoxy-beta-L-altropyranose; Pseudaminic acid; CMP-pseudaminic acid; UDP-N,N'-diacetylbacillosamine; UDP-2-acetamido-3-amino-2,3-dideoxy-alpha-D-glucuronate; UDP-2-acetamido-2-deoxy-alpha-D-ribo-hex-3-uluronate; N,N'-Diacetyllegionaminate; CMP-N,N'-diacetyllegionaminate; 2,4-Diacetamido-2,4,6-trideoxy-D-mannopyranose; GDP-4-amino-4,6-dideoxy-alpha-D-mannose; GDP-4-acetamido-4,6-dideoxy-alpha-D-mannose; 3-Deoxy-D-glycero-D-galacto-non-2-ulopyranosonate; N-Acetylmuramic acid alpha-1-phosphate; 3-Deoxy-D-glycero-D-galacto-non-2-ulopyranosonate 9-phosphate; CMP-3-deoxy-D-glycero-D-galacto-non-2-ulopyranosonate; alpha-D-Galactosamine 1-phosphate; UDP-N-acetyl-alpha-D-xylosamine

This pathway is Amino sugar and nucleotide sugar metabolism - Streptococcus chenjunshii.
KEGG pathway schj00520
Class: Metabolism > Carbohydrate metabolism

Modules complete in this genome:
  UDP-Glc biosynthesis, Glc => UDP-Glc (M00549)
  UDP-GlcNAc biosynthesis, prokaryotes, Fru-6P => UDP-GlcNAc (M00909)
  UDP-MurNAc biosynthesis, Fru-6P => UDP-MurNAc (M00995)
  UDP-Galf biosynthesis, UDP-Glc => UDP-Galf (M01004)

Related pathways:
  Glycolysis / Gluconeogenesis; Pentose and glucuronate interconversions; Fructose and mannose metabolism; Galactose metabolism; Ascorbate and aldarate metabolism; Starch and sucrose metabolism; Polyketide sugar unit biosynthesis; Acarbose and validamycin biosynthesis; Peptidoglycan biosynthesis
